A KEGG organism pathway
Organism: Raja brachyura (blonde ray)
Projected from a reference pathway through KEGG orthologs, so not all of it need apply to this organism.
Only part of this genome's gene assignments is listed here.

Reactions
  (GalNAc)1 (GlcNAc)1 (Ser/Thr)1 => (Gal)1 (GalNAc)1 (GlcNAc)1 (Ser/Thr)1. UDP-D-galactose + G00031 <=> UDP + G00032 (R07628, EC 2.4.1.-). Catalysed by beta-1,4-galactosyltransferase 5: LOC145378415 (145378415).

The pathway described above: Mucin type O-glycan biosynthesis - Raja brachyura (blonde ray)
KEGG pathway rbra00512
Class: Metabolism > Glycan biosynthesis and metabolism
